One subsystem of EMBL GEMs Allokutzneria albata DSM 44149, a genome-scale metabolic model of Allokutzneria albata DSM 44149: 99 reactions and 103 genes.
The model file names no subsystems; reactions are grouped by the subsystem or pathway that their identifiers have in BiGG, VMH, KEGG or MetaCyc, so a group may be only a fragment of its pathway.

reaction | equation | compartment | EC | gene rule | PMID
2  hydroxymethyl phenol transport inout via proton symport | H+ [extracellular space] + 2 Hydroxymethyl phenol [extracellular space] <=> H+ [cytosol] + 2 Hydroxymethyl phenol [cytosol] | several | - | - | -
2 Phosphoglycolate transport inout via proton symport | H+ [extracellular space] + 2-Phosphoglycolate [extracellular space] <=> 2-Phosphoglycolate [cytosol] + H+ [cytosol] | several | - | - | -
4-hydroxy-L-threonine transport | 4-Hydroxy-L-threonine [extracellular space] <=> 4-Hydroxy-L-threonine [periplasm] | several | - | - | -
L arabinitol transport via passive diffusion | L Arabinitol [extracellular space] <=> L Arabinitol [cytosol] | several | - | - | -
N-Acetyl-D-glucosamine transport via PEP:Pyr PTS | Phosphoenolpyruvate [cytosol] + N-Acetyl-D-glucosamine [extracellular space] => N-Acetyl-D-glucosamine 6-phosphate [cytosol] + Pyruvate [cytosol] | several | - | WP_030427842.1 and WP_030430072.1 and WP_030430073.1 | -
ACYSBMNt | Acetyl-cystine-bimane [cytosol] <=> Acetyl-cystine-bimane [extracellular space] | several | - | - | -
Adenosine transport in via proton symport | Adenosine [extracellular space] + H+ [extracellular space] => Adenosine [cytosol] + H+ [cytosol] | several | - | WP_052408227.1 | -
L-arabinose transport via ABC system | ATP [cytosol] + H2O [cytosol] + L-Arabinose [extracellular space] => ADP [cytosol] + L-Arabinose [cytosol] + H+ [cytosol] + Phosphate [cytosol] | several | 3.6.3.17 | WP_030428339.1 | -
Arbutin transport via PEPPyr PTS | Phosphoenolpyruvate [cytosol] + Arbutin [extracellular space] => Arbutin 6-phosphate [cytosol] + Pyruvate [cytosol] | several | - | WP_030427842.1 and WP_030430069.1 and WP_030430073.1 | -
L asparagine reversible transport via proton symport | L-Asparagine [extracellular space] + H+ [extracellular space] <=> L-Asparagine [cytosol] + H+ [cytosol] | several | - | WP_081900370.1 | -
L aspartate reversible transport via proton symport | L-Aspartate [extracellular space] + H+ [extracellular space] <=> L-Aspartate [cytosol] + H+ [cytosol] | several | - | WP_081899982.1 | -
Beta Alanine transport in via proton symport | Beta-Alanine [extracellular space] + H+ [extracellular space] => Beta-Alanine [cytosol] + H+ [cytosol] | several | - | WP_081900364.1 | -
BMNt | Bimane [cytosol] <=> Bimane [extracellular space] | several | - | - | -
Butanesulfonate transport via ABC system | ATP [cytosol] + H2O [cytosol] + Butanesulfonate [extracellular space] => ADP [cytosol] + H+ [cytosol] + Phosphate [cytosol] + Butanesulfonate [cytosol] | several | - | WP_030431795.1 and WP_030433114.1 and WP_043813946.1 | -
Calcium efflux  via ABC system | ATP [cytosol] + Calcium [cytosol] + H2O [cytosol] => ADP [cytosol] + H+ [cytosol] + Phosphate [cytosol] + Calcium [extracellular space] | several | 3.6.3, 3.6.3.8 | WP_030432436.1 | -
Cadmium transport out via ABC system | ATP [cytosol] + Cadmium [cytosol] + H2O [cytosol] => ADP [cytosol] + H+ [cytosol] + Phosphate [cytosol] + Cadmium [extracellular space] | several | 3.6.3.46 | WP_030432135.1 or WP_052407942.1 | -
Choline transport via ABC system | ATP [cytosol] + H2O [cytosol] + Choline [extracellular space] => ADP [cytosol] + Choline [cytosol] + H+ [cytosol] + Phosphate [cytosol] | several | - | WP_030426756.1 and WP_030426758.1 and WP_030426759.1 and WP_043810136.1 | -
Chloride transport via proton antiport (2:1) (periplasm) | H+ [cytosol] + 2 Chloride [extracellular space] <=> 2 Chloride [cytosol] + H+ [extracellular space] | several | - | - | -
Cobalt (Co+2) transport via diffusion (extracellular to cytoplasm) | Co2+ [cytosol] <=> Co2+ [extracellular space] | several | - | WP_030427708.1 | -
Cytosine transport in via proton symport | Cytosine [extracellular space] + H+ [extracellular space] => Cytosine [cytosol] + H+ [cytosol] | several | - | WP_030432178.1 or WP_052408227.1 | -
Ethanesulfonate transport via ABC system | ATP [cytosol] + H2O [cytosol] + Ethanesulfonate [extracellular space] => ADP [cytosol] + H+ [cytosol] + Phosphate [cytosol] + Ethanesulfonate [cytosol] | several | - | WP_030431795.1 and WP_030433114.1 and WP_043813946.1 | -
Iron (II) transport via ABC system | ATP [cytosol] + H2O [cytosol] + Fe2+ [extracellular space] => ADP [cytosol] + Fe2+ [cytosol] + H+ [cytosol] + Phosphate [cytosol] | several | - | WP_030426456.1 or (WP_030433652.1 and WP_030433653.1) | -
Iron (III) transport via ABC system | ATP [cytosol] + H2O [cytosol] + Fe3+ [extracellular space] => ADP [cytosol] + Fe3+ [cytosol] + H+ [cytosol] + Phosphate [cytosol] | several | 3.6.3.30 | WP_030433652.1 and WP_030433653.1 | -
Ferric iron uptake, plasma membrane | Fe3+ [extracellular space] => Fe3+ [cytosol] | several | - | WP_030427547.1 and WP_030427549.1 and WP_081900061.1 | -
Iron  III  dicitrate transport via ABC system | ATP [cytosol] + H2O [cytosol] + 2 Citrate [extracellular space] + Fe3+ [extracellular space] => ADP [cytosol] + 2 Citrate [cytosol] + Fe3+ [cytosol] + H+ [cytosol] + Phosphate [cytosol] | several | - | WP_030428254.1 and WP_052407177.1 and WP_081900138.1 | -
D galactose transport in via proton symport | D-Galactose [extracellular space] + H+ [extracellular space] => D-Galactose [cytosol] + H+ [cytosol] | several | - | WP_030431725.1 | -
Galactitol transport via PEP:Pyr PTS | Phosphoenolpyruvate [cytosol] + Galactitol [extracellular space] => Galactitol 1-phosphate [cytosol] + Pyruvate [cytosol] | several | - | - | -
D-glucosamine transport via PEP:Pyr PTS | Phosphoenolpyruvate [cytosol] + D-Glucosamine [extracellular space] => D-Glucosamine 6-phosphate [cytosol] + Pyruvate [cytosol] | several | - | WP_030427842.1 and WP_030430072.1 and WP_030430073.1 | -
D-glucose transport via ABC system | ATP [cytosol] + H2O [cytosol] + D-Glucose [extracellular space] => ADP [cytosol] + D-Glucose [cytosol] + H+ [cytosol] + Phosphate [cytosol] | several | 3.6.3.17 | WP_030427695.1 and WP_030427696.1 and WP_081900070.1 | -
D gluconate transport via proton symport | H+ [extracellular space] + D Gluconate [extracellular space] => H+ [cytosol] + D Gluconate [cytosol] | several | - | WP_030431932.1 | -
D-gluconate transport via proton symport, reversible | D-Gluconate [extracellular space] + H+ [extracellular space] <=> D-Gluconate [cytosol] + H+ [cytosol] | several | - | WP_030431932.1 | -
D-glucuronate transport via proton symport, reversible | D-Glucuronate [extracellular space] + H+ [extracellular space] <=> D-Glucuronate [cytosol] + H+ [cytosol] | several | - | - | -
L-glutamine transport via ABC system | ATP [cytosol] + H2O [cytosol] + L-Glutamine [extracellular space] => ADP [cytosol] + L-Glutamine [cytosol] + H+ [cytosol] + Phosphate [cytosol] | several | 3.6.3.21 | WP_030428626.1 and WP_030429876.1 and WP_043810879.1 and WP_043810881.1 | -
L-glutamate transport via ABC system | ATP [cytosol] + H2O [cytosol] + L-Glutamate [extracellular space] => ADP [cytosol] + L-Glutamate [cytosol] + H+ [cytosol] + Phosphate [cytosol] | several | 3.6.3.21 | WP_030429876.1 and WP_030429877.1 | -
L glutamate transport via proton symport  reversible | L-Glutamate [extracellular space] + H+ [extracellular space] <=> L-Glutamate [cytosol] + H+ [cytosol] | several | - | WP_081899982.1 | -
Glucan transport via ATP transporter | ATP [cytosol] + H2O [cytosol] + Beta-1,3/1,4-glucan (Barley, n=6, Glc beta1->3,4 Glc) [extracellular space] => ADP [cytosol] + H+ [cytosol] + Phosphate [cytosol] + Beta-1,3/1,4-glucan (Barley, n=6, Glc beta1->3,4 Glc) [cytosol] | several | - | - | -
Glucan transport via ATP transporter | ATP [cytosol] + H2O [cytosol] + Beta-1,3/1,4-glucan (Barley, n=4, Glc beta1->3,4 Glc) [extracellular space] => ADP [cytosol] + H+ [cytosol] + Phosphate [cytosol] + Beta-1,3/1,4-glucan (Barley, n=4, Glc beta1->3,4 Glc) [cytosol] | several | - | - | -
Na+/glutamate symport | L-Glutamate [extracellular space] + Sodium [extracellular space] => L-Glutamate [cytosol] + Sodium [cytosol] | several | - | WP_081899982.1 | -
Glycine betaine transport via ABC system | ATP [cytosol] + H2O [cytosol] + Glycine betaine [extracellular space] => ADP [cytosol] + Glycine betaine [cytosol] + H+ [cytosol] + Phosphate [cytosol] | several | - | WP_030426756.1 and WP_030426758.1 and WP_030426759.1 and WP_043810136.1 | -
Glycine betaine transport via proton symport, reversible | Glycine betaine [extracellular space] + H+ [extracellular space] <=> Glycine betaine [cytosol] + H+ [cytosol] | several | - | WP_081900085.1 | -
Sn-Glycerol 3-phosphate transport via ABC system | ATP [cytosol] + H2O [cytosol] + Glycerol 3-phosphate [extracellular space] => ADP [cytosol] + Glycerol 3-phosphate [cytosol] + H+ [cytosol] + Phosphate [cytosol] | several | 3.6.3.20 | WP_030429774.1 and WP_030433070.1 and WP_081900322.1 | -
Glycerol transport via uniport (facilitated diffusion) | Glycerol [extracellular space] => Glycerol [cytosol] | several | - | WP_030426891.1 | -
Hexanesulfonate transport via ABC system | ATP [cytosol] + H2O [cytosol] + Hexanesulfonate [extracellular space] => ADP [cytosol] + H+ [cytosol] + Phosphate [cytosol] + Hexanesulfonate [cytosol] | several | - | WP_030431795.1 and WP_030433114.1 and WP_043813946.1 | -
Mercury transport | Hg2+ [extracellular space] <=> Hg2+ [cytosol] | several | - | WP_030428797.1 | -
L histidine reversible transport via proton symport | H+ [extracellular space] + L-Histidine [extracellular space] <=> H+ [cytosol] + L-Histidine [cytosol] | several | - | WP_030429818.1 or WP_081900364.1 | -
Ydroxyphenylacetate transport in via proton symporter | H+ [extracellular space] + 4-Hydroxyphenylacetate [extracellular space] <=> H+ [cytosol] + 4-Hydroxyphenylacetate [cytosol] | several | - | WP_030429840.1 | -
Hydroquinone transport inout via proton symport | H+ [extracellular space] + Hydroquinone [extracellular space] <=> H+ [cytosol] + Hydroquinone [cytosol] | several | - | - | -
Inosine transport in via proton symport | H+ [extracellular space] + Inosine [extracellular space] => H+ [cytosol] + Inosine [cytosol] | several | - | WP_052408227.1 | -
Inositol transport in via ABC transport | ATP [cytosol] + H2O [cytosol] + Myo-Inositol [extracellular space] => ADP [cytosol] + H+ [cytosol] + Myo-Inositol [cytosol] + Phosphate [cytosol] | several | - | WP_030429880.1 and WP_030429881.1 and WP_030430989.1 and WP_043811765.1 | -
Isethionate transport via ABC system | ATP [cytosol] + H2O [cytosol] + Isethionate [extracellular space] => ADP [cytosol] + H+ [cytosol] + Phosphate [cytosol] + Isethionate [cytosol] | several | - | WP_030431795.1 and WP_030433114.1 and WP_043813946.1 | -
Lactose transport via ABC system (import) | ATP [cytosol] + H2O [cytosol] + Lactose [extracellular space] => ADP [cytosol] + H+ [cytosol] + Lactose [cytosol] + Phosphate [cytosol] | several | - | (WP_030428787.1 and WP_030431095.1 and WP_052406847.1) or (WP_030429497.1 and WP_030432319.1 and WP_081900662.1) | -
L LACt3 | L-Lactate [cytosol] + H+ [extracellular space] => H+ [cytosol] + L-Lactate [extracellular space] | several | - | WP_081900781.1 | -
Laminoribiose transport via ABC-transporter | ATP [cytosol] + H2O [cytosol] + Laminaribiose [extracellular space] => ADP [cytosol] + H+ [cytosol] + Phosphate [cytosol] + Laminaribiose [cytosol] | several | - | - | -
L lysine transport out via proton antiport reversible | L-Lysine [cytosol] + H+ [extracellular space] => H+ [cytosol] + L-Lysine [extracellular space] | several | - | WP_052407570.1 | -
Maltose transport via ABC system | ATP [cytosol] + H2O [cytosol] + Maltose [extracellular space] => ADP [cytosol] + H+ [cytosol] + Maltose [cytosol] + Phosphate [cytosol] | several | 3.6.3.19 | WP_030427695.1 and WP_030427696.1 and WP_081900070.1 | -
MALTHPabc | ATP [cytosol] + H2O [cytosol] + Maltoheptaose [extracellular space] => ADP [cytosol] + H+ [cytosol] + Maltoheptaose [cytosol] + Phosphate [cytosol] | several | - | WP_030427695.1 and WP_030427696.1 and WP_081900070.1 | -
Malate transport via diffusion (periplasm to cytosol) | H+ [periplasm] + L-Malate [periplasm] <=> H+ [cytosol] + L-Malate [cytosol] | several | - | - | -
L-methionine transport via ABC system | ATP [cytosol] + H2O [cytosol] + L-Methionine [extracellular space] => ADP [cytosol] + H+ [cytosol] + L-Methionine [cytosol] + Phosphate [cytosol] | several | - | WP_030427515.1 and WP_030427517.1 and WP_081900060.1 | -
Magnesium transport in/out via permease (no H+) | Magnesium [extracellular space] => Magnesium [cytosol] | several | - | WP_030427682.1 or WP_030427708.1 | -
Manganese transport in via proton symport | H+ [extracellular space] + Mn2+ [extracellular space] => H+ [cytosol] + Mn2+ [cytosol] | several | - | - | -
Molybdate transport via ABC system | ATP [cytosol] + H2O [cytosol] + Molybdate [extracellular space] => ADP [cytosol] + H+ [cytosol] + Molybdate [cytosol] + Phosphate [cytosol] | several | 3.6.3.29 | - | -
Methanesulfonate transport via ABC system | ATP [cytosol] + H2O [cytosol] + Methanesulfonate [extracellular space] => ADP [cytosol] + H+ [cytosol] + Methanesulfonate [cytosol] + Phosphate [cytosol] | several | - | WP_030431795.1 and WP_030433114.1 and WP_043813946.1 | -
Sodium proton antiporter (H:NA is 2) | Sodium [cytosol] + 2 H+ [extracellular space] => 2 H+ [cytosol] + Sodium [extracellular space] | several | - | WP_043810608.1 | -
Nickel transport via ABC system | ATP [cytosol] + H2O [cytosol] + Nickel [extracellular space] => ADP [cytosol] + H+ [cytosol] + Nickel [cytosol] + Phosphate [cytosol] | several | 3.6.3.24 | WP_030430445.1 | -
O-antigen unit (O5) translocase | H+ [periplasm] + Undecaprenyl diphosphate galactose-rhamnose-mannose-abequose-acetyl [cytosol] => H+ [cytosol] + Undecaprenyl diphosphate galactose-rhamnose-mannose-abequose-acetyl [periplasm] | several | - | - | -
O-antigen unit (O5) translocase | Undecaprenyl diphosphate galactose-rhamnose-mannose-abequose-acetyl [periplasm] => Undecaprenyl diphosphate galactose-rhamnose-mannose-abequose-acetyl [extracellular space] | several | - | - | -
Pdima translocase | Phthiocerol dimycocerosate A (Mtb) [cytosol] => Phthiocerol dimycocerosate A (Mtb) [extracellular space] | several | - | - | -
L phenylalanine reversible transport via proton symport | H+ [extracellular space] + L-Phenylalanine [extracellular space] <=> H+ [cytosol] + L-Phenylalanine [cytosol] | several | - | WP_081900364.1 | -
Phosphate transport via ABC system | ATP [cytosol] + H2O [cytosol] + Phosphate [extracellular space] => ADP [cytosol] + H+ [cytosol] + 2 Phosphate [cytosol] | several | 3.6.3.27 | WP_030427163.1 | -
L-proline transport via ABC system | ATP [cytosol] + H2O [cytosol] + L-Proline [extracellular space] => ADP [cytosol] + H+ [cytosol] + Phosphate [cytosol] + L-Proline [cytosol] | several | - | WP_030426756.1 and WP_030426758.1 and WP_030426759.1 and WP_043810136.1 | -
Putrescine transport via ABC system | ATP [cytosol] + H2O [cytosol] + Putrescine [extracellular space] => ADP [cytosol] + H+ [cytosol] + Phosphate [cytosol] + Putrescine [cytosol] | several | 3.6.3.31 | WP_030430498.1 and WP_030430500.1 and WP_043812143.1 and WP_081900418.1 | -
Agmatine/putrescine antiporter (periplasm) | Putrescine [cytosol] + Agmatine [periplasm] <=> Agmatine [cytosol] + Putrescine [periplasm] | several | - | WP_081900364.1 | -
Salicin transport via PEP:Pyr PTS | Phosphoenolpyruvate [cytosol] + Salicin [extracellular space] => Pyruvate [cytosol] + Salicin 6-phosphate [cytosol] | several | - | WP_030427842.1 and WP_030430069.1 and WP_030430073.1 | -
SKMt2 | H+ [extracellular space] + Shikimate [extracellular space] <=> H+ [cytosol] + Shikimate [cytosol] | several | - | WP_030433458.1 | -
Sulfate transport in via proton symport | H+ [extracellular space] + Sulfate [extracellular space] => H+ [cytosol] + Sulfate [cytosol] | several | - | WP_052407248.1 | -
Sulfur diffusion | Sulfur [extracellular space] <=> Sulfur [cytosol] | several | - | none (spontaneous) | -
Sulfoacetate transport via ABC system | ATP [cytosol] + H2O [cytosol] + Sulfoacetate [extracellular space] => ADP [cytosol] + H+ [cytosol] + Phosphate [cytosol] + Sulfoacetate [cytosol] | several | - | WP_030431795.1 and WP_030433114.1 and WP_043813946.1 | -
Tartrate/succinate antiporter | Succinate [cytosol] + L-tartrate [extracellular space] <=> L-tartrate [cytosol] + Succinate [extracellular space] | several | - | WP_030429840.1 | -
Taurine transport via ABC system | ATP [cytosol] + H2O [cytosol] + Taurine [extracellular space] => ADP [cytosol] + H+ [cytosol] + Phosphate [cytosol] + Taurine [cytosol] | several | 3.6.3.36 | WP_030431795.1 and WP_030433114.1 and WP_043813946.1 | -
L threonine reversible transport via proton symport | H+ [extracellular space] + L-Threonine [extracellular space] <=> H+ [cytosol] + L-Threonine [cytosol] | several | - | WP_052407418.1 | -
Trehalose  transport via ABC system | ATP [cytosol] + H2O [cytosol] + Trehalose [extracellular space] => ADP [cytosol] + H+ [cytosol] + Phosphate [cytosol] + Trehalose [cytosol] | several | - | WP_030427695.1 and WP_030427696.1 and WP_081900070.1 | -
L tryptophan reversible transport via proton symport | H+ [extracellular space] + L-Tryptophan [extracellular space] <=> H+ [cytosol] + L-Tryptophan [cytosol] | several | - | WP_081900364.1 | -
L tyrosine reversible transport via proton symport | H+ [extracellular space] + L-Tyrosine [extracellular space] <=> H+ [cytosol] + L-Tyrosine [cytosol] | several | - | WP_081900364.1 | -
Uracil transport in via proton symport | H+ [extracellular space] + Uracil [extracellular space] => H+ [cytosol] + Uracil [cytosol] | several | - | WP_030428395.1 or WP_030430806.1 | -
Urate permease | H+ [extracellular space] + Urate [extracellular space] <=> H+ [cytosol] + Urate [cytosol] | several | - | WP_081900188.1 | -
Xanthine transport in via proton symport | H+ [extracellular space] + Xanthine [extracellular space] => H+ [cytosol] + Xanthine [cytosol] | several | - | WP_081900188.1 | -
Xylotriose ABC transport | ATP [cytosol] + H2O [cytosol] + Xylotriose [extracellular space] => ADP [cytosol] + H+ [cytosol] + Phosphate [cytosol] + Xylotriose [cytosol] | several | - | - | -
D-xylose transport via ABC system | ATP [cytosol] + H2O [cytosol] + D-Xylose [extracellular space] => ADP [cytosol] + H+ [cytosol] + Phosphate [cytosol] + D-Xylose [cytosol] | several | - | (WP_030426930.1 and WP_030427130.1 and WP_030432794.1) or (WP_030426930.1 and WP_030430962.1 and WP_030430964.1) or (WP_030427695.1 and WP_030427696.1 and WP_081900070.1) | -
Xylobiose ABC transport | ATP [cytosol] + H2O [cytosol] + Xylobiose [extracellular space] => ADP [cytosol] + H+ [cytosol] + Phosphate [cytosol] + Xylobiose [cytosol] | several | - | - | -
D-xylose transport in via proton symport | H+ [extracellular space] + D-Xylose [extracellular space] => H+ [cytosol] + D-Xylose [cytosol] | several | - | WP_063766598.1 | -
Cadminum transport out via antiport | Cadmium [cytosol] + H+ [extracellular space] + Potassium [extracellular space] => H+ [cytosol] + Potassium [cytosol] + Cadmium [extracellular space] | several | - | WP_030426667.1 | -
NAKtr | Potassium [cytosol] + Sodium [extracellular space] => Sodium [cytosol] + Potassium [extracellular space] | several | - | WP_030431415.1 | -
Potassium ABC transporter | ATP [cytosol] + H2O [cytosol] + Potassium [extracellular space] => ADP [cytosol] + H+ [cytosol] + Potassium [cytosol] + Phosphate [cytosol] | several | 3.6.3.12 | WP_030432226.1 and WP_030432227.1 and WP_030432228.1 | -
Potassium transport via uniport (facilitated diffusion) | Potassium [extracellular space] => Potassium [cytosol] | several | - | WP_030432352.1 | -
Zinc transport out via antiport | Zinc [cytosol] + H+ [extracellular space] + Potassium [extracellular space] => H+ [cytosol] + Potassium [cytosol] + Zinc [extracellular space] | several | - | WP_030426667.1 | -
Copper transport via ABC system | ATP [cytosol] + H2O [cytosol] + Cu2+ [extracellular space] => ADP [cytosol] + Cu2+ [cytosol] + H+ [cytosol] + Phosphate [cytosol] | several | 3.6.3.4 | WP_030429584.1 | -
Copper export via ATPase | ATP [cytosol] + Cu2+ [cytosol] + H2O [cytosol] => ADP [cytosol] + H+ [cytosol] + Phosphate [cytosol] + Cu2+ [extracellular space] | several | 3.6.3.4 | WP_030428797.1 or WP_030428799.1 or WP_030428800.1 or WP_030429584.1 | -
D-ribose transport via ABC system | ATP [cytosol] + H2O [cytosol] + D-Ribose [extracellular space] => ADP [cytosol] + H+ [cytosol] + Phosphate [cytosol] + D-Ribose [cytosol] | several | 3.6.3.17 | (WP_030427695.1 and WP_030427696.1 and WP_081900070.1) or (WP_030427843.1 and WP_030427845.1 and WP_030431898.1 and WP_030431899.1) or (WP_030427843.1 and WP_052407812.1 and WP_081900078.1 and WP_081900378.1) or (WP_030431302.1 and WP_030431303.1 and WP_030431304.1 and WP_030431305.1) | -
D ribose transport out via ABC system | ATP [cytosol] + H2O [cytosol] + D-Ribose [cytosol] => ADP [cytosol] + H+ [cytosol] + Phosphate [cytosol] + D-Ribose [extracellular space] | several | - | WP_030427843.1 and WP_052407812.1 and WP_081900078.1 and WP_081900378.1 | -

Genes: WP_030427842.1, WP_030430072.1, WP_030430073.1, WP_052408227.1, WP_081900364.1, WP_030428339.1, WP_030430069.1, WP_081900370.1, WP_081899982.1, WP_030431795.1, WP_030433114.1, WP_043813946.1, WP_030432436.1, WP_030432135.1, WP_052407942.1, WP_030426667.1, WP_030426756.1, WP_030426758.1, WP_030426759.1, WP_043810136.1, WP_030427708.1, WP_030432178.1, WP_030429584.1, WP_030428797.1, WP_030428799.1, WP_030428800.1, WP_030426456.1, WP_030433652.1, WP_030433653.1, WP_030427547.1, WP_030427549.1, WP_081900061.1, WP_030428254.1, WP_052407177.1, WP_081900138.1, WP_030431725.1, WP_030427695.1, WP_030427696.1, WP_081900070.1, WP_030431932.1, WP_030428626.1, WP_030429876.1, WP_043810879.1, WP_043810881.1, WP_030429877.1, WP_081900085.1, WP_030429774.1, WP_030433070.1, WP_081900322.1, WP_030426891.1, WP_030429818.1, WP_030429840.1, WP_030429880.1, WP_030429881.1, WP_030430989.1, WP_043811765.1, WP_030432226.1, WP_030432227.1, WP_030432228.1, WP_030432352.1, WP_030428787.1, WP_030431095.1, WP_052406847.1, WP_030429497.1, WP_030432319.1, WP_081900662.1, WP_081900781.1, WP_052407570.1, WP_030427515.1, WP_030427517.1, WP_081900060.1, WP_030427682.1, WP_030431415.1, WP_043810608.1, WP_030430445.1, WP_030427163.1, WP_030430498.1, WP_030430500.1, WP_043812143.1, WP_081900418.1, WP_030427843.1, WP_030427845.1, WP_030431898.1, WP_030431899.1, WP_052407812.1, WP_081900078.1, WP_081900378.1, WP_030431302.1, WP_030431303.1, WP_030431304.1, WP_030431305.1, WP_030433458.1, WP_052407248.1, WP_052407418.1, WP_030428395.1, WP_030430806.1, WP_081900188.1, WP_030426930.1, WP_030427130.1, WP_030432794.1, WP_030430962.1, WP_030430964.1, WP_063766598.1

Subsystem: Transport